Organism: Thermococcus barossii. Proteins placed by automatic annotation (unreviewed entries).

Member: purine-nucleoside phosphorylase (EC 2.4.2.1). Genes: A3L01_01345 (A0A2Z2ME08)
  a purine D-ribonucleoside + phosphate = a purine nucleobase + alpha-D-ribose 1-phosphate [RHEA:19805]

Pathway: purine nucleoside salvage (purine metabolism) in Thermococcus barossii.
